L-proline biosynthesis in Gracilibacillus thailandensis

Class: Amino-acid biosynthesis. Proteins placed by automatic annotation (unreviewed entries).

Sub-pathway: L-glutamate 5-semialdehyde from L-glutamate
Step 1 of 2: glutamate 5-kinase (EC 2.7.2.11). Genes: proB (GH885_09245, A0A6N7QYF9)
  L-glutamate + ATP = L-glutamyl 5-phosphate + ADP [RHEA:14877]
Step 2 of 2: glutamate-5-semialdehyde dehydrogenase (EC 1.2.1.41). Genes: proA (GH885_09250, A0A6N7R069)
  L-glutamate 5-semialdehyde + phosphate + NADP(+) = L-glutamyl 5-phosphate + NADPH + H(+) [RHEA:19541]

Sub-pathway: L-proline from L-glutamate 5-semialdehyde
Step 1 of 1: pyrroline-5-carboxylate reductase (EC 1.5.1.2). Genes: proC (GH885_15540, A0A6N7R011)
  L-proline + NAD(+) = (S)-1-pyrroline-5-carboxylate + NADH + 2 H(+) [RHEA:14105]
  L-proline + NADP(+) = (S)-1-pyrroline-5-carboxylate + NADPH + 2 H(+) [RHEA:14109]
